Organism: Calotropis gigantea
Source: CgiganteaCyc enzyme list, placed on PMN pathways by enzyme name (computationally predicted pathway/genome database)

Steps:
1. ATP + UMP => ADP + UDP (EC 2.7.4.22, 2.7.4.14)
   enzyme: UMP kinase, encoded by CAL_G000035, CAL_G002770, CAL_G009929, CAL_G016587, CAL_G014521
2. ATP + UDP => ADP + UTP (EC 2.7.4.6)
   no enzyme is linked to this step in the database
3. ATP + UTP + L-glutamine + H2O => 2 H+ + ADP + phosphate + CTP + L-glutamate (EC 6.3.4.2)
   enzyme: CTP synthetase, encoded by CAL_G004537, CAL_G011221

Genes (7): CAL_G000035, CAL_G002770, CAL_G009929, CAL_G016587, CAL_G014521, CAL_G004537, CAL_G011221

The pathway described above is: UTP and CTP de novo biosynthesis

Identifier: PWY-7176
Pathway class: Pyrimidine Ribonucleotide De Novo Biosynthesis
Part of: superpathway of pyrimidine deoxyribonucleotides de novo biosynthesis; superpathway of pyrimidine ribonucleosides salvage; superpathway of pyrimidine ribonucleotides de novo biosynthesis; superpathway of pyrimidine nucleobases salvage
Linked pathways: UMP -> pyrimidine nucleobases salvage I -> UMP biosynthesis I; CTP -> pyrimidine deoxyribonucleotides de novo biosynthesis I
Evidence in the reference record: experimental

Summary (from the reference record of this pathway):
General Background Pyrimidine and purine nucleotides are found in all living organisms. They are essential components of nucleic acids, and play a crucial role in growth, development and reproduction, as well as in a large number of essential metabolic progressions such as interconversions from sugars to polysaccharides, glycoproteins and phospholipids [PMID 9576794, 12369616, 16024685, 16669783]. The de novo pyrimidine nucleotide biosynthetic pathway (see UMP biosynthesis I) converts hydrogencarbonate, L-glutamine, L-aspartate and 5-phospho-α-D-ribose 1-diphosphate (PRPP) to UMP (UMP). This pathway appears to be one of the most ancient biochemical pathways as it is evolutionary conserved in all species. UMP is subsequently converted to other pyrimidines, as described in this pathway. About This Pathway The de novo biosynthesis of pyrimidine nucleotides starts with UMP, and proceeds via UDP to UTP. CTP is only formed de novo by deamination of UTP. The first enzyme of the pathway, UMP kinase, catalyzes the phosphorylation of UMP to form UDP. The eukaryotic enzyme also catalyzes the phosphorylation of CMP to CDP, and was thus named UMP/CMP kinase [PMID 15604701]. The next enzyme in the pathway, nucleoside diphosphate kinase (NDK), catalyzes a reaction in which the terminal phosphate of a nucleoside-triphosphate is transferred to a nucleoside-diphosphate - in this case, the transfer of a phosphate from the purine ATP to the pyrimidine UDP, forming UTP. The enzyme has a broad substrate specificity, and is involved in the biosynthesis of several nucleoside-triphosphates, including formation of CTP from CDP. In the plant Arabidopsis thaliana the enzyme is encoded by a small gene family and has been demonstrated to mediate polar auxin transport [PMID 15927941] and interact with other proteins conferring stress tolerance [PMID 12506203]. Interconversion between thymidine and cytidine nucleotides is made possible by the glutamine (or ammonia)-dependent enzyme CTP synthase.
